Organism: Brachypodium distachyon
Source: MapMan bin assignment (PLAZA 5.0)

F-type (1):
LOC100834089

Plastidial (1):
- LOC100830706 (thioredoxin-like protein CDSP32, chloroplastic)

H-type (9):
- LOC104582636 (thioredoxin H5)
- LOC100828640 (TPR repeat-containing thioredoxin TDX)
- LOC104582621 (thioredoxin H-type)
- LOC100825204 (thioredoxin H4-2)
- LOC100843275 (disease resistance protein RPM1)
- LOC100841666 (thioredoxin H2-2)
- LOC100825953 (thioredoxin H1)
- LOC100833847 (thioredoxin-like protein CXXS1)
- LOC100825640 (thioredoxin H1)

O-type (1):
- LOC100823442 (thioredoxin O, mitochondrial)

X-type (1):
- LOC100821992 (thioredoxin X, chloroplastic)

Atypical (3):
LOC100825075, LOC100836377, LOC100826346

Y-type (1):
LOC100826016

Z-type (1):
LOC100826053

Nucleoredoxin (3):
- LOC100832744 (probable nucleoredoxin 2)
- LOC100837204 (probable nucleoredoxin 1-2)
- LOC100841918 (probable nucleoredoxin 1-2)

Plastidial (2):
- LOC100823775 (thioredoxin-like 3-1, chloroplastic)
- LOC100836870 (thioredoxin-like 3-2, chloroplastic)

MapMan bin: Redox homeostasis > thiol-based redox regulation > thioredoxin activities
Identifier: 10.4.3
Parent bin: Redox homeostasis > thiol-based redox regulation
Child terms with annotated genes: Redox homeostasis > thiol-based redox regulation > thioredoxin activities > F-type thioredoxin (1); Redox homeostasis > thiol-based redox regulation > thioredoxin activities > plastidial thioredoxin (CDSP32) (1); Redox homeostasis > thiol-based redox regulation > thioredoxin activities > H-type thioredoxin (9); Redox homeostasis > thiol-based redox regulation > thioredoxin activities > O-type thioredoxin (1); Redox homeostasis > thiol-based redox regulation > thioredoxin activities > X-type thioredoxin (1); Redox homeostasis > thiol-based redox regulation > thioredoxin activities > atypical thioredoxin (ACHT) (3); Redox homeostasis > thiol-based redox regulation > thioredoxin activities > Y-type thioredoxin (1); Redox homeostasis > thiol-based redox regulation > thioredoxin activities > Z-type thioredoxin (1); Redox homeostasis > thiol-based redox regulation > thioredoxin activities > nucleoredoxin (3); Redox homeostasis > thiol-based redox regulation > thioredoxin activities > plastidial thioredoxin (WCRKC) (2)
